# Teichoic acid biosynthesis - Desulfovibrio sp. G11
KEGG pathway def00552
Organism: Desulfovibrio sp. G11 (Prokaryotes > Bacteria > Thermodesulfobacteriota > Desulfovibrio)
Projected from a reference pathway through KEGG orthologs, so not all of it need apply to this organism.
Class: Metabolism > Glycan biosynthesis and metabolism

[Reactions]
di-trans,poly-cis-Undecaprenyl diphosphate => di-trans,poly-cis-Undecaprenyl phosphate. di-trans,poly-cis-Undecaprenyl diphosphate + H2O <=> di-trans,poly-cis-Undecaprenyl phosphate + Orthophosphate (R05627, EC 3.6.1.27). Catalysed by undecaprenyl-diphosphatase: CNY67_06215; undecaprenyl-diphosphatase: CNY67_02550.
